MapMan bin: Photosynthesis > photophosphorylation > cytochrome b6/f complex > component PetM/VII
Species: Allium sativum
Database: MapMan bin assignment (PLAZA 5.0)
Identifier: 1.1.2.7
Parent bin: Photosynthesis > photophosphorylation > cytochrome b6/f complex

Genes assigned to this bin (2):
- Asa3G00546
- Asa7G01842
